# External stimuli response > temperature > sensing and signalling

Organism: Ananas comosus
Source: MapMan bin assignment (PLAZA 5.0)

External stimuli response > temperature > sensing and signalling > temperature sensor protein (CNGC2) (1):
Aco003856

External stimuli response > temperature > sensing and signalling > temperature sensor protein (PHY-B) (1):
LOC109723947

External stimuli response > temperature > sensing and signalling > transcriptional coactivator (HEMERA) (1):
- LOC109712891 (protein PLASTID TRANSCRIPTIONALLY ACTIVE 12)

Identifier: 26.4.1
Parent bin: External stimuli response > temperature
Child terms with annotated genes: External stimuli response > temperature > sensing and signalling > temperature sensor protein (CNGC2) (1); External stimuli response > temperature > sensing and signalling > temperature sensor protein (PHY-B) (1); External stimuli response > temperature > sensing and signalling > transcriptional coactivator (HEMERA) (1)
